MapMan bin: Coenzyme metabolism > FMN/FAD biosynthesis > pyrimidine reductase (PyrR)
Species: Helianthus annuus
Database: MapMan bin assignment (PLAZA 5.0)
Identifier: 7.10.5
Parent bin: Coenzyme metabolism > FMN/FAD biosynthesis

Genes assigned to this bin (3):
- HanXRQChr06g0173981
- HanXRQChr06g0174041
- HanXRQChr17g0538711
